Chorismate biosynthesis in Orlajensenia flava

Class: Metabolic intermediate biosynthesis. Proteins placed by automatic annotation (unreviewed entries).

Sub-pathway: chorismate from D-erythrose 4-phosphate and phosphoenolpyruvate
Step 1 of 7: 3-deoxy-7-phosphoheptulonate synthase (EC 2.5.1.54). Genes: E6C70_04980 (A0A4S4FXT8)
  D-erythrose 4-phosphate + phosphoenolpyruvate + H2O = 7-phospho-2-dehydro-3-deoxy-D-arabino-heptonate + phosphate [RHEA:14717]
Step 2 of 7: 3-dehydroquinate synthase (EC 4.2.3.4). Genes: aroB (E6C70_04440, A0A4S4FYQ5)
  7-phospho-2-dehydro-3-deoxy-D-arabino-heptonate = 3-dehydroquinate + phosphate [RHEA:21968]
Step 3 of 7: 3-dehydroquinate dehydratase (EC 4.2.1.10). Genes: aroQ (E6C70_04430, A0A4S4FWG0)
  3-dehydroquinate = 3-dehydroshikimate + H2O [RHEA:21096]
Step 5 of 7: shikimate kinase (EC 2.7.1.71). Genes: aroK (E6C70_04445, A0A4S4FWX3)
  shikimate + ATP = 3-phosphoshikimate + ADP + H(+) [RHEA:13121]
Step 6 of 7: 3-phosphoshikimate 1-carboxyvinyltransferase (EC 2.5.1.19). Genes: aroA (E6C70_06535, A0A4S4FXX2)
  3-phosphoshikimate + phosphoenolpyruvate = 5-O-(1-carboxyvinyl)-3-phosphoshikimate + phosphate [RHEA:21256]
Step 7 of 7: chorismate synthase (EC 4.2.3.5). Genes: aroC (E6C70_04450, A0A4S4FXK5)
  5-O-(1-carboxyvinyl)-3-phosphoshikimate = chorismate + phosphate [RHEA:21020]
